Cysteine Metabolism in Silvibacterium bohemicum S15
Subsystem of EMBL GEMs Silvibacterium bohemicum S15, a genome-scale metabolic model of Silvibacterium bohemicum S15. It holds 14 reactions and 19 genes.
The model file names no subsystems; reactions are grouped by the subsystem or pathway that their identifiers have in BiGG, VMH, KEGG or MetaCyc, so a group may be only a fragment of its pathway.

- Cys-Gly + H2O → L-Cysteine + Glycine in the cytosol. Alanyl aminopeptidase (cys-gly) (EC 3.4.13.18), encoded by WP_050057480.1 or WP_050057895.1 or WP_050060791.1.
- O-Acetyl-L-serine + Reduced thioredoxin + Thiosulfate ⇌ Acetate + L-Cysteine + H+ + Sulfite + Oxidized thioredoxin in the cytosol. Cysteine synthase  Thiosulfate (EC 2.5.1.47, 2.5.1.49, 4.2.99.8), encoded by WP_050057370.1.
- L-Cysteine + H2O → Hydrogen sulfide + Ammonium + Pyruvate in the cytosol. Cysteine Desulfhydrase (EC 4.4.1.8), encoded by WP_050057371.1.
- O-Acetyl-L-serine + Hydrogen sulfide → Acetate + L-Cysteine + H+ in the cytosol. Cysteine synthase (EC 2.5.1.65), encoded by WP_050057370.1 or WP_050058313.1.
- L-Cysteine → L-Alanine + Sulfur in the cytosol. Cysteine desulfurase, encoded by WP_050057895.1.
- O-Acetyl-L-serine + Hydrogen sulfide → Acetate + L-Cysteine in the cytosol. Cysteine synthase (EC 2.5.1.47, 2.5.1.65), encoded by WP_050057370.1.
- 5 H+ + 3 NADPH + Sulfite → 3 H2O + Hydrogen sulfide + 3 NADP+ in the cytosol. Sulfite reductase  NADPH2 (EC 1.8.1.2), no gene assigned.
- ATP + GTP + H2O + Sulfate → Adenosine 5'-phosphosulfate + GDP + Phosphate + Diphosphate in the cytosol. Sulfate adenyltransferase (EC 2.7.7.4), encoded by WP_050059839.1 or (WP_050060672.1 and WP_050060673.1).
- Adenosine 5'-phosphosulfate + ATP → ADP + H+ + 3'-Phosphoadenylyl sulfate in the cytosol. Adenylyl-sulfate kinase (EC 2.7.1.25), encoded by WP_050058732.1 or WP_082125600.1.
- 3'-Phosphoadenylyl sulfate + Reduced thioredoxin → 2 H+ + Adenosine 3',5'-bisphosphate + Sulfite + Oxidized thioredoxin in the cytosol. Phosphoadenylyl-sulfate reductase (thioredoxin) (EC 1.8.4.8), encoded by WP_050060674.1 or WP_050061920.1 or WP_050062357.1 or WP_082125732.1.
- H2O + Adenosine 3',5'-bisphosphate → AMP + Phosphate in the cytosol. 3',5'-bisphosphate nucleotidase (EC 3.1.3.7), no gene assigned.
- Acetyl-CoA + L-Serine ⇌ O-Acetyl-L-serine + CoA in the cytosol. Serine O-acetyltransferase (EC 2.3.1.30), encoded by WP_050057651.1 or WP_050057969.1 or WP_050057989.1.
- O-Acetyl-L-serine + Thiosulfate → Acetate + S-Sulfo-L-cysteine in the cytosol. O-acetyl-L-serine sulfhydrylase (EC 2.5.1.47), encoded by WP_050057370.1 or WP_050059462.1.
- 2 Reduced glutathione + S-Sulfo-L-cysteine → L-Cysteine + Oxidized glutathione + H+ + Sulfite in the cytosol. S-sulfo-L-cysteine sulfite lyase, no gene assigned.

Genes: WP_050058732.1, WP_082125600.1, WP_050057370.1, WP_050057480.1, WP_050057895.1, WP_050060791.1, WP_050057371.1, WP_050058313.1, WP_050060674.1, WP_050061920.1, WP_050062357.1, WP_082125732.1, WP_050059839.1, WP_050060672.1, WP_050060673.1, WP_050057651.1, WP_050057969.1, WP_050057989.1, WP_050059462.1